# TNFRSF1B
Organism: Homo sapiens
Evidence: text mining, prediction, high-throughput screens or automatic expansion of pathway diagrams; not curated as such by hand
Identifier: P20333
Protein name: Tumor necrosis factor receptor superfamily member 1B

Text-mined or predicted regulation:
1. CDK1 (Cyclin-dependent kinase 1) acts on TNFRSF1B [NetworKIN; PMID 17570479]
2. MAPK8 (Mitogen-activated protein kinase 8) acts on TNFRSF1B [NetworKIN; PMID 17570479]
3. SP1 (Transcription factor Sp1) induces transcription of TNFRSF1B [ExTRI; PMID 22019592, 22615874, 8954938]
4. AR (Androgen receptor) induces transcription of TNFRSF1B [ExTRI, HTRIdb, RegNetwork, TRED, DoRothEA confidence D; PMID 7476976, 20610535]
5. MITF (Microphthalmia-associated transcription factor) induces transcription of TNFRSF1B [ExTRI, PAZAR, DoRothEA confidence D; PMID 9326226, 21258399]
6. CEBPA (CCAAT/enhancer-binding protein alpha) regulates transcription of TNFRSF1B [PAZAR, DoRothEA confidence D; PMID 20219941]
7. CTCF (Transcriptional repressor CTCF) regulates transcription of TNFRSF1B [PAZAR, DoRothEA confidence D; PMID 21795385]
8. CUX1 (Homeobox protein cut-like 1) induces transcription of TNFRSF1B [ExTRI; PMID 22615874]
9. CUX1 (Protein CASP) induces transcription of TNFRSF1B [ExTRI; PMID 22615874]
10. E2F4 (Transcription factor E2F4) regulates transcription of TNFRSF1B [PAZAR, DoRothEA confidence D; PMID 21247883]
11. ETS1 (Protein C-ets-1) regulates transcription of TNFRSF1B [ARACNe-GTEx, PAZAR, DoRothEA confidence D; PMID 20019798]
12. GATA2 (Endothelial transcription factor GATA-2) regulates transcription of TNFRSF1B [PAZAR, DoRothEA confidence D; PMID 21808000]
13. HAND1 (Heart- and neural crest derivatives-expressed protein 1) induces transcription of TNFRSF1B [ExTRI; PMID 10837146]
14. HAND2 (Heart- and neural crest derivatives-expressed protein 2) induces transcription of TNFRSF1B [ExTRI; PMID 10837146]
15. NFKB1 complex induces transcription of TNFRSF1B [ExTRI; PMID 21994466]
16. NFKB1+NFKB2 complex induces transcription of TNFRSF1B [ExTRI; PMID 21994466]
17. NFKB1+REL complex induces transcription of TNFRSF1B [ExTRI; PMID 21994466]
18. NFKB1+RELA complex induces transcription of TNFRSF1B [ExTRI; PMID 21994466]
19. NFKB1+RELB complex induces transcription of TNFRSF1B [ExTRI; PMID 21994466]
20. NFKB2 complex induces transcription of TNFRSF1B [ExTRI; PMID 21994466]
21. NFKB2+REL complex induces transcription of TNFRSF1B [ExTRI; PMID 21994466]
22. NFKB2+RELA complex induces transcription of TNFRSF1B [ExTRI; PMID 21994466]
23. NFKB2+RELB complex induces transcription of TNFRSF1B [ExTRI; PMID 21994466]
24. REL complex induces transcription of TNFRSF1B [ExTRI; PMID 21994466]
25. RELA complex induces transcription of TNFRSF1B [ExTRI; PMID 21994466]
26. RELA+RELB complex induces transcription of TNFRSF1B [ExTRI; PMID 21994466]
27. RELB complex induces transcription of TNFRSF1B [ExTRI; PMID 21994466]
28. REL+RELA complex induces transcription of TNFRSF1B [ExTRI; PMID 21994466]
29. REL+RELB complex induces transcription of TNFRSF1B [ExTRI; PMID 21994466]
30. TAL1 (T-cell acute lymphocytic leukemia protein 1) regulates transcription of TNFRSF1B [ARACNe-GTEx, PAZAR, DoRothEA confidence D; PMID 21795385]
31. TCF12 (Transcription factor 12) induces transcription of TNFRSF1B [ExTRI; PMID 7565756]
32. TP53 (Cellular tumor antigen p53) regulates transcription of TNFRSF1B [PAZAR, DoRothEA confidence D; PMID 21394211]
33. Transcription factors without a cited paper, each regulates transcription of TNFRSF1B: ADNP [ReMap, DoRothEA confidence D]; E2F6 [ENCODE-proximal]; FOS, FOXP1, STAT1, TFAP2C, ZNF263 [PAZAR, DoRothEA confidence D]; RARA [ARACNe-GTEx, RegNetwork, TRED, DoRothEA confidence D]; SPI1 [ARACNe-GTEx, PAZAR, DoRothEA confidence D]
34. Phosphorylation at Thr436 by CDK1 [KEA; PMID 17570479]; MAPK8 [KEA; PMID 17570479]